Translation factors in Tenacibaculum dicentrarchi AY7486TD

Genome GCA_001483385.1 (Bacteroidota); 12 of 21 orthologous groups present.

- SUI1, Translation initiation factor 1 (eIF-1/SUI1) (COG0023): AUW17_05825 (ALU74817.1, 107 aa)
- TufA, Translation elongation factor EF-Tu, a GTPase (COG0050): AUW17_09355 (ALU75460.1, 395 aa)
- Pth, Peptidyl-tRNA hydrolase (COG0193; EC 3.1.1.29): AUW17_00545 (ALU73876.1, 188 aa)
- PrfA, Protein chain release factor RF1 (COG0216): AUW17_09115 (ALU75417.1, 358 aa)
- Efp, Translation elongation factor P (EF-P)/translation initiation factor 5A (eIF-5A) (COG0231): AUW17_05025 (ALU74668.1, 188 aa)
- Tsf, Translation elongation factor EF-Ts (COG0264): AUW17_01665 (ALU74059.1, 322 aa)
- InfC, Translation initiation factor IF-3 (COG0290): AUW17_10585 (ALU75670.1, 135 aa)
- InfA, Translation initiation factor IF-1 (COG0361): AUW17_04085 (ALU74494.1, 71 aa)
- FusA, Translation elongation factor EF-G, a GTPase (COG0480): AUW17_05160 (ALU74694.1, 675 aa), AUW17_08470 (ALU75295.1, 705 aa)
- InfB, Translation initiation factor IF-2, a GTPase (COG0532): AUW17_00980 (ALU73954.1, 953 aa)
- PrfB, Protein chain release factor PrfB (COG1186): AUW17_07525 (ALU75118.1, 364 aa), AUW17_11550 (ALU75843.1, 134 aa)
- PrfC, Peptide chain release factor RF-3 (COG4108): AUW17_03860 (ALU74450.1, 530 aa)
Not found in this genome: SUI2 (COG1093), GCD2 (COG1184), eRF1 (COG1503), GCD7 (COG1601), TIF6 (COG1976), EFB1 (COG2092), SelB (COG3276), TEF1 (COG5256), GCD11 (COG5257)
